Fatty acid biosynthesis in Neiella litorisoli

Class: Lipid metabolism. Proteins placed by automatic annotation (unreviewed entries).

Member: enoyl-[acyl-carrier-protein] reductase (NADH) (EC 1.3.1.9); trans-2-enoyl-CoA reductase (NAD(+)) (EC 1.3.1.44). Genes: fabV (IC617_12335, A0A8J6QKX5)
  a 2,3-saturated acyl-[ACP] + NAD(+) = a (2E)-enoyl-[ACP] + NADH + H(+) [RHEA:10240]
  a 2,3-saturated acyl-CoA + NAD(+) = a (2E)-enoyl-CoA + NADH + H(+) [RHEA:18177]
Member: beta-ketoacyl-[acyl-carrier-protein] synthase III (EC 2.3.1.180). Genes: fabH (IC617_13240, A0A8J6QL67), fabH (IC617_03360, A0A8J6UF52)
  malonyl-[ACP] + acetyl-CoA + H(+) = 3-oxobutanoyl-[ACP] + CO2 + CoA [RHEA:12080]
Member: 3-hydroxyacyl-[acyl-carrier-protein] dehydratase (EC 4.2.1.59); trans-2-decenoyl-[acyl-carrier-protein] isomerase (EC 5.3.3.14). Genes: fabA (IC617_09485, A0A8J6QUC7)
  a (3R)-hydroxyacyl-[ACP] = a (2E)-enoyl-[ACP] + H2O [RHEA:13097]
  (3R)-hydroxydecanoyl-[ACP] = (2E)-decenoyl-[ACP] + H2O [RHEA:41860]
  (2E)-decenoyl-[ACP] = (3Z)-decenoyl-[ACP] [RHEA:23568]
Member: 3-oxoacyl-[acyl-carrier-protein] reductase (EC 1.1.1.100). Genes: fabG (IC617_03370, A0A8J6UIH2)
  a (3R)-hydroxyacyl-[ACP] + NADP(+) = a 3-oxoacyl-[ACP] + NADPH + H(+) [RHEA:17397]
Member: beta-ketoacyl-[acyl-carrier-protein] synthase I (EC 2.3.1.41). Genes: fabB (IC617_12635, A0A8J6QL05)
  a fatty acyl-[ACP] + malonyl-[ACP] + H(+) = a 3-oxoacyl-[ACP] + holo-[ACP] + CO2 [RHEA:22836]
  (3Z)-decenoyl-[ACP] + malonyl-[ACP] + H(+) = 3-oxo-(5Z)-dodecenoyl-[ACP] + holo-[ACP] + CO2 [RHEA:54940]
Member: beta-ketoacyl-[acyl-carrier-protein] synthase I (EC 2.3.1.41); beta-ketoacyl-[acyl-carrier-protein] synthase II (EC 2.3.1.179). Genes: fabF (IC617_03380, A0A8J6QFJ8)
  a fatty acyl-[ACP] + malonyl-[ACP] + H(+) = a 3-oxoacyl-[ACP] + holo-[ACP] + CO2 [RHEA:22836]
  (9Z)-hexadecenoyl-[ACP] + malonyl-[ACP] + H(+) = 3-oxo-(11Z)-octadecenoyl-[ACP] + holo-[ACP] + CO2 [RHEA:55040]
Other members. Genes: acpP (IC617_03375, A0A8J6QQ56), IC617_00290 (A0A8J6UDH1)
